29949.t000007 targets
Ricinus communis, PlantRegMap

Method: promoter scan with the factor's binding motif, no further support

Genes with the motif in their promoter (276):
34253.t000001, 28192.t000011, 29634.t000070, 29629.t000025, 30073.t000086, 32739.t000001, 30027.t000006, 29983.t000096, 34178.t000002, 29634.t000059, 38390.t000002, 30357.t000002, 29506.t000010, 29579.t000005, 30146.t000105, 28838.t000010, 29948.t000007, 40754.t000001, 31967.t000002, 29905.t000020, 44673.t000001, 30689.t000002, 34418.t000001, 29848.t000252, 31457.t000001,
27477.t000006, 30147.t000409, 27440.t000001, 30147.t000810, 39578.t000002, 28756.t000003, 40987.t000001, 30152.t000040, 34542.t000001, 29657.t000013, 28913.t000001, 31343.t000001, 29168.t000015, 53064.t000001, 27692.t000002, 30147.t000785, 54962.t000001, 29702.t000009, 29908.t000224, 30564.t000001, 30434.t000001, 32439.t000001, 29889.t000028, 32859.t000002, 34418.t000002,
30115.t000029, 27835.t000001, 30170.t000384, 30192.t000017, 29804.t000041, 29851.t000112, 30071.t000016, 30147.t000462, 29726.t000093, 29986.t000066, 31357.t000001, 35908.t000002, 29905.t000013, 38781.t000001, 29739.t000205, 27446.t000001, 27467.t000003, 29983.t000211, 30156.t000006, 30753.t000001, 30169.t000123, 30078.t000133, 35464.t000002, 35628.t000001, 29636.t000006,
30586.t000001, 30170.t000202, 34952.t000001, 56451.t000001, 36529.t000001, 55526.t000001, 31409.t000003, 33765.t000001, 30169.t000122, 30138.t000197, 28913.t000002, 27835.t000002, 29844.t000171, 50130.t000002, 29844.t000172, 27490.t000002, 29912.t000054, 31138.t000001, 33878.t000001, 28532.t000002, 29806.t000009, 31471.t000002, 28901.t000003, 36344.t000001, 39482.t000005,
53404.t000001, 29841.t000158, 30113.t000014, 42076.t000004, 39176.t000001, 53507.t000001, 27464.t000003, 29660.t000040, 30189.t000044, 28842.t000012, 29813.t000015, 30131.t000251, 34120.t000001, 30005.t000041, 56893.t000002, 27940.t000011, 27394.t000006, 30190.t000156, 30078.t000071, 37835.t000001, 53582.t000001, 29914.t000010, 54126.t000001, 46834.t000001, 29681.t000013,
29872.t000020, 30073.t000087, 29806.t000018, 30174.t000565, 29808.t000012, 29609.t000022, 28756.t000004, 27518.t000007, 29933.t000045, 31495.t000001, 29842.t000083, 40849.t000001, 30206.t000032, 33823.t000002, 28694.t000004, 33043.t000001, 56893.t000001, 28934.t000003, 30174.t000028, 28768.t000003, 34253.t000002, 29838.t000007, 30078.t000123, 32318.t000001, 31469.t000001,
29843.t000002, 29589.t000036, 29888.t000004, 29805.t000047, 30889.t000001, 29848.t000105, 29830.t000055, 30174.t000373, 29943.t000024, 30120.t000014, 34572.t000002, 27440.t000002, 30032.t000005, 29620.t000005, 34120.t000002, 35005.t000001, 58886.t000001, 30671.t000001, 27698.t000002, 37444.t000001, 30190.t000068, 30168.t000004, 30131.t000364, 29922.t000001, 27893.t000001,
34040.t000001, 27672.t000003, 29759.t000010, 30058.t000004, 30174.t000378, 29648.t000071, 29428.t000018, 30143.t000040, 30169.t000280, 30169.t000118, 29811.t000023, 29724.t000035, 32739.t000002, 27930.t000004, 30068.t000025, 29908.t000199, 31491.t000001, 30429.t000001, 31343.t000002, 37444.t000002, 29647.t000044, 29705.t000018, 29673.t000030, 35203.t000001, 54113.t000003,
30073.t000037, 51448.t000001, 39578.t000003, 59748.t000001, 34699.t000002, 27930.t000003, 35507.t000002, 31272.t000001, 29726.t000179, 29908.t000006, 30032.t000004, 29842.t000068, 30169.t000268, 29690.t000011, 59435.t000001, 28885.t000005, 33960.t000002, 30147.t000208, 29790.t000013, 28551.t000001, 31910.t000001, 31483.t000001, 31294.t000001, 58886.t000003, 29983.t000065,
54128.t000001, 29686.t000045, 29851.t000090, 29842.t000062, 30327.t000001, 29791.t000007, 29872.t000006, 33765.t000002, 29908.t000134, 30183.t000006, 29804.t000049, 41774.t000001, 31345.t000001, 30133.t000012, 29830.t000026, 30078.t000030, 35318.t000002, 28964.t000003, 29648.t000064, 30091.t000013, 31543.t000002, 29636.t000020, 30146.t000088, 30170.t000017, 34699.t000001,
28506.t000003, 30115.t000002, 30128.t000051, 30099.t000049, 34736.t000002, 29646.t000006, 43325.t000001, 47909.t000001, 30226.t000039, 31127.t000001, 30170.t000634, 29661.t000025, 30170.t000748, 40162.t000001, 30463.t000001, 29836.t000006, 27390.t000003, 49490.t000001, 29693.t000117, 29270.t000001, 27482.t000004, 29780.t000010, 29887.t000014, 30804.t000001, 29681.t000022,
30115.t000052
